L-leucine degradation in Ictidomys tridecemlineatus

Class: Amino-acid degradation. Proteins placed by automatic annotation (unreviewed entries).

Sub-pathway: (S)-3-hydroxy-3-methylglutaryl-CoA from 3-isovaleryl-CoA
Step 1 of 3: isovaleryl-CoA dehydrogenase (EC 1.3.8.4); short-chain acyl-CoA dehydrogenase (EC 1.3.8.1). Genes: Ivd (I3MN34)
  3-methylbutanoyl-CoA + oxidized [electron-transfer flavoprotein] + H(+) = 3-methylbut-2-enoyl-CoA + reduced [electron-transfer flavoprotein] [RHEA:12276]
  butanoyl-CoA + oxidized [electron-transfer flavoprotein] + H(+) = (2E)-butenoyl-CoA + reduced [electron-transfer flavoprotein] [RHEA:24004]
  hexanoyl-CoA + oxidized [electron-transfer flavoprotein] + H(+) = (2E)-hexenoyl-CoA + reduced [electron-transfer flavoprotein] [RHEA:43464]
  pentanoyl-CoA + oxidized [electron-transfer flavoprotein] + H(+) = (2E)-pentenoyl-CoA + reduced [electron-transfer flavoprotein] [RHEA:43456]
Step 2 of 3: methylcrotonoyl-CoA carboxylase (EC 6.4.1.4). Genes: Mccc2 (I3MEC0)
  3-methylbut-2-enoyl-CoA + hydrogencarbonate + ATP = 3-methyl-(2E)-glutaconyl-CoA + ADP + phosphate + H(+) [RHEA:13589]
